A KEGG organism pathway
Organism: Macrococcus animalis (Prokaryotes > Bacteria > Bacilli > Macrococcus)
Derived from the reference map by orthology, which does not show that the pathway is active here.
Only part of this genome's gene assignments is listed here.

Reaction sequence 1 (genes listed for only part of it):
(1) L-Ornithine <=> L-Glutamate 5-semialdehyde. Reaction R00667.
(2) L-Glutamate 5-semialdehyde <=> (S)-1-Pyrroline-5-carboxylate. L-Glutamate 5-semialdehyde <=> (S)-1-Pyrroline-5-carboxylate + H2O (R03314). Non-enzymatic.
(3) (S)-1-Pyrroline-5-carboxylate <=> L-Proline. L-Proline + NAD+ <=> (S)-1-Pyrroline-5-carboxylate + NADH + H+ (R01248, EC 1.5.1.2). Catalysed by pyrroline-5-carboxylate reductase: proC (ACMGE9_05415), proC (ACMGE9_12000). Alternatively: L-Proline + NADP+ <=> (S)-1-Pyrroline-5-carboxylate + NADPH + H+ (R01251, EC 1.5.1.2). Catalysed by pyrroline-5-carboxylate reductase: proC.
(4) L-Proline => (S)-1-Pyrroline-5-carboxylate. Reaction R01253.

Reaction sequence 2 (genes listed for only part of it):
(1) L-Arginine => Agmatine. Reaction R00566.
(2) Agmatine => Putrescine. Agmatine + H2O <=> Putrescine + Urea (R01157, EC 3.5.3.11). Catalysed by agmatinase: speB (ACMGE9_08665).
(3) New starting compound: S-Adenosyl-L-methionine => S-Adenosylmethioninamine. S-Adenosyl-L-methionine + H+ <=> S-Adenosylmethioninamine + CO2 (R00178, EC 4.1.1.50). Catalysed by S-adenosylmethionine decarboxylase: speD (ACMGE9_08675).
(4) S-Adenosylmethioninamine + Putrescine => Spermidine. S-Adenosylmethioninamine + Putrescine <=> 5'-Methylthioadenosine + Spermidine (R01920, EC 2.5.1.16). Catalysed by spermidine synthase: speE (ACMGE9_08670).

Further reactions:
  N4-Acetylaminobutanal => 4-Acetamidobutanoate. N4-Acetylaminobutanal + NAD+ + H2O <=> 4-Acetamidobutanoate + NADH + H+ (R05050, EC 1.2.1.3). Catalysed by aldehyde dehydrogenase (NAD+): ACMGE9_03450.
  L-Arginine => L-Ornithine. L-Arginine + H2O <=> L-Ornithine + Urea (R00551, EC 3.5.3.1). Catalysed by arginase: rocF (ACMGE9_04185).
  4-Aminobutyraldehyde => 4-Aminobutanoate. 4-Aminobutyraldehyde + NADP+ + H2O <=> 4-Aminobutanoate + NADPH + H+ (R01986, EC 1.2.1.3). Catalysed by aldehyde dehydrogenase (NAD+): ACMGE9_03450.
  4-Aminobutyraldehyde => 4-Aminobutanoate. 4-Aminobutyraldehyde + NAD+ + H2O <=> 4-Aminobutanoate + NADH + H+ (R02549, EC 1.2.1.3). Catalysed by aldehyde dehydrogenase (NAD+): ACMGE9_03450.
  L-1-Pyrroline-3-hydroxy-5-carboxylate => Hydroxyproline. Hydroxyproline + NAD+ <=> L-1-Pyrroline-3-hydroxy-5-carboxylate + NADH + H+ (R03291, EC 1.5.1.2). Catalysed by pyrroline-5-carboxylate reductase: proC.
  L-1-Pyrroline-3-hydroxy-5-carboxylate => Hydroxyproline. Hydroxyproline + NADP+ <=> L-1-Pyrroline-3-hydroxy-5-carboxylate + NADPH + H+ (R03293, EC 1.5.1.2). Catalysed by pyrroline-5-carboxylate reductase: proC.
  L-erythro-4-Hydroxyglutamate => (4R)-4-Hydroxy-2-oxoglutarate. D-Aspartate + (4R)-4-Hydroxy-2-oxoglutarate <=> Oxaloacetate + L-erythro-4-Hydroxyglutamate (R05053, EC 2.6.1.21). Catalysed by D-alanine transaminase: dat (ACMGE9_10240).

This pathway is Arginine and proline metabolism - Macrococcus animalis.
KEGG pathway manm00330
Class: Metabolism > Amino acid metabolism

Modules complete in this genome:
  Proline metabolism (M00972)
